A KEGG organism pathway
Organism: Sulfurospirillum sp. 1612 (Prokaryotes > Bacteria > Campylobacterota > Sulfurospirillum)
Genes are placed on KEGG's reference pathway by orthology. The organism may not use every step.
Only part of this genome's gene assignments is listed here.

Reactions:
D-Glucose 1-phosphate => UDP-glucose. UTP + D-Glucose 1-phosphate <=> Diphosphate + UDP-glucose (R00289, EC 2.7.7.9). Catalysed by UTP--glucose-1-phosphate uridylyltransferase: galU (SFB89_00130).

This pathway is Pentose and glucuronate interconversions - Sulfurospirillum sp. 1612.
KEGG pathway sulu00040
Class: Metabolism > Carbohydrate metabolism
